Organism: Helicocarpus griseus UAMH5409. Proteins placed by automatic annotation (unreviewed entries).

Other members. Genes: AJ79_06972 (A0A2B7X7K7)

Pathway: iron-sulfur cluster biosynthesis (cofactor biosynthesis) in Helicocarpus griseus UAMH5409.
